"misc > gluco-, galacto- and mannosidases > endoglucanase;misc
Chlamydomonas reinhardtii, MapMan bin assignment (MapMan 3, JGI v5.5)

Parent bin: "misc > gluco-, galacto- and mannosidases"
Child terms with annotated genes: "misc > gluco-, galacto- and mannosidases > endoglucanase;misc > gluco-, galacto- and mannosidases" (1); "misc > gluco-, galacto- and mannosidases > endoglucanase;misc > gluco-, galacto- and mannosidases;cell wall (2)

"misc > gluco-, galacto- and mannosidases > endoglucanase;misc > gluco-, galacto- and mannosidases" (1):
- CHLRE_06g270500v5 (uncharacterized protein)

"misc > gluco-, galacto- and mannosidases > endoglucanase;misc > gluco-, galacto- and mannosidases;cell wall (2):
- CHLRE_17g730550v5 (uncharacterized protein)
- CHLRE_17g730600v5 (uncharacterized protein)
